Gluconeogenesis in Halorhodospira halophila SL1

Class: Carbohydrate biosynthesis. Proteins placed by automatic annotation (unreviewed entries).

Member: phosphoenolpyruvate carboxykinase (GTP) (EC 4.1.1.32). Genes: pckG (Hhal_1673, A1WXM5)
  oxaloacetate + GTP = phosphoenolpyruvate + GDP + CO2 [RHEA:10388]
Member: pyruvate, water dikinase (EC 2.7.9.2). Genes: Hhal_0220 (A1WTK2)
  pyruvate + ATP + H2O = phosphoenolpyruvate + AMP + phosphate + 2 H(+) [RHEA:11364]
Member: glucose-6-phosphate isomerase (EC 5.3.1.9). Genes: pgi (Hhal_2177, A1WZ29)
  alpha-D-glucose 6-phosphate = beta-D-fructose 6-phosphate [RHEA:11816]
Member: pyruvate carboxylase (EC 6.4.1.1). Genes: Hhal_0402 (A1WU33)
  hydrogencarbonate + pyruvate + ATP = oxaloacetate + ADP + phosphate + H(+) [RHEA:20844]
